Organism: Pectinatus frisingensis MB139, genome GCF_014076555.1 (Negativicutes); 6 of 9 orthologous groups of one pathway present.

- FolE2, GTP cyclohydrolase II (COG1469; EC 3.5.4.16): F8M42_RS07840 (WP_182185770.1, 266 aa)
  GTP + H2O = 7,8-dihydroneopterin 3'-triphosphate + formate + H(+)
- NIF3, GTP cyclohydrolase II (COG0327; EC 3.5.4.16): F8M42_RS12000 (WP_182186906.1, 372 aa)
  GTP + H2O = 7,8-dihydroneopterin 3'-triphosphate + formate + H(+)
- FolB, Dihydroneopterin aldolase (COG1539; EC 4.1.2.25): F8M42_RS04825 (WP_182188217.1, 279 aa)
  7,8-dihydroneopterin = 6-hydroxymethyl-7,8-dihydropterin + glycolaldehyde
- FolK, 7,8-dihydro-6-hydroxymethylpterin-pyrophosphokinase (COG0801; EC 2.7.6.3): F8M42_RS04825 (WP_182188217.1, 279 aa)
  6-hydroxymethyl-7,8-dihydropterin + ATP = (7,8-dihydropterin-6-yl)methyl diphosphate + AMP + H(+)
- FolP, Dihydropteroate synthase (COG0294; EC 2.5.1.15): F8M42_RS02870 (WP_229711418.1, 267 aa)
  (7,8-dihydropterin-6-yl)methyl diphosphate + 4-aminobenzoate = 7,8-dihydropteroate + diphosphate
- FolC, Folylpolyglutamate synthase/Dihydrofolate synthase (COG0285; EC 6.3.2.12;EC 6.3.2.17): F8M42_RS04475 (WP_182188154.1, 440 aa)
  7,8-dihydropteroate + L-glutamate + ATP = 7,8-dihydrofolate + ADP + phosphate + H(+); (6S)-5,6,7,8-tetrahydrofolyl-(gamma-L-Glu)(n) + L-glutamate + ATP = (6S)-5,6,7,8-tetrahydrofolyl-(gamma-L-Glu)(n+1) + ADP + phosphate + H(+)
Not found in this genome: FolE (COG0302), PhoA (COG1785), FolA (COG0262)

Pathway or system: Folate biosynthesis.
